# RNA processing > pre-mRNA splicing > U6-associated LSm accessory ribonucleoprotein complex > component LSm1

Organism: Triticum dicoccoides
Source: MapMan bin assignment (PLAZA 5.0)

Genes assigned to this bin (2):
- LOC119355268 (sm-like protein LSM1B)
- LOC119364402 (sm-like protein LSM1B)

Identifier: 16.2.3.1
Parent bin: RNA processing > pre-mRNA splicing > U6-associated LSm accessory ribonucleoprotein complex
